Sperm Motility And Taxes

Organism: Sus scrofa
Source: Reactome R-SSC-1300642; GO: sperm-egg recognition (GO:0035036)

Inferred computationally, by protein orthology, from the curated human pathway; names of forms and residue numbers follow that pathway's proteins.

Part of: Fertilization

PMID: 23453951, 18725941, 22017176

Steps in order:

Step 1. Progesterone Activation Of CatSper
Inputs: P4 [extracellular region] + CatSper Channel [plasma membrane]
Outputs: Activated CatSper Channel [plasma membrane]
Where:
  P4 = progesterone
  CatSper Channel = complex of 3 CatSper Channel Protein, CatSper Channel Associated Protein
  CatSper Channel Protein = any of CATSPER1, CATSPER2, CATSPER3, CATSPER4
  CatSper Channel Associated Protein = any of CATSPERB, CATSPERD, CATSPERG
  Activated CatSper Channel = complex of 3 CatSper Channel Protein, P4, CatSper Channel Associated Protein
PMID: 21412339, 21412338
Followed by: step 2

Step 2. CatSper Channel Mediated Calcium Transport
Inputs: Ca2+ [extracellular region]
Outputs: Ca2+ [cytosol]
Catalyst: Activated CatSper Channel [plasma membrane], calcium ion transmembrane transporter activity (active unit: CatSper Channel)
PMID: 17227845, 23530196, 21412339, 20648059, 11595941
Followed by: step 3, step 4

Step 3. Slo3 Potassium Transport
Inputs: K+ [cytosol]
Outputs: K+ [extracellular region]
Catalyst: Slo3 Channel [plasma membrane], potassium channel activity
Where:
  Slo3 Channel = complex of 3 KCNU1
PMID: 17460039, 9452476

Step 4. Hv1 Mediated H+ Permeability
Inputs: H+ [cytoplasm]
Outputs: H+ [extracellular region]
Catalyst: HV1 Channel [plasma membrane], voltage-gated monoatomic cation channel activity
Where:
  HV1 Channel = complex of 2 HVCN1
PMID: 20144758

Genes (9): CATSPER1, CATSPER2, CATSPER3, CATSPER4, CATSPERB, CATSPERD, CATSPERG, HVCN1, KCNU1